Organism: Daucus carota
Source: MapMan bin assignment (PLAZA 5.0)

Genes assigned to this bin (1):
- DCAR_015153

MapMan bin: Cell cycle organisation > cytokinesis > phragmoplast disassembly > NACK-PQR signalling pathway > microtubule-destabilizing kinesin (NACK)
Identifier: 13.4.4.1.1
Parent bin: Cell cycle organisation > cytokinesis > phragmoplast disassembly > NACK-PQR signalling pathway
